One subsystem of EMBL GEMs Bordetella pertussis Tohama I, a genome-scale metabolic model of Bordetella pertussis Tohama I: 13 reactions and 16 genes.
The model file names no subsystems; reactions are grouped by the subsystem or pathway that their identifiers have in BiGG, VMH, KEGG or MetaCyc, so a group may be only a fragment of its pathway.

1. Aspartate-semialdehyde dehydrogenase, EC 1.2.1.11
   L-Aspartate 4-semialdehyde + Nicotinamide adenine dinucleotide phosphate + Phosphate <-> 4-Phospho-L-aspartate + H+ + Nicotinamide adenine dinucleotide phosphate - reduced  (cytosol)
   Genes: NP_880221.1

2. Aspartate kinase, EC 2.7.2.4
   L-Aspartate + ATP <-> 4-Phospho-L-aspartate + ADP  (cytosol)
   Genes: NP_880599.1

3. L-allo-threonine dehydrogenase, EC 1.1.1.381
   L-Allo-threonine + Nicotinamide adenine dinucleotide phosphate <-> L-2-Amino-3-oxobutanoate + H+ + Nicotinamide adenine dinucleotide phosphate - reduced  (cytosol)
   Genes: NP_880379.1

4. Dihydrodipicolinate synthase
   L-Aspartate 4-semialdehyde + Pyruvate -> 2,3-Dihydrodipicolinate + H+ + 2 H2O  (cytosol)
   Genes: NP_880304.1 or NP_881268.1 or NP_882193.1

5. Dihydrodipicolinate reductase (NADPH), EC 1.3.1.26
   2,3-Dihydrodipicolinate + H+ + Nicotinamide adenine dinucleotide phosphate - reduced -> Nicotinamide adenine dinucleotide phosphate + 2,3,4,5-Tetrahydrodipicolinate  (cytosol)
   Genes: NP_881136.1

6. Tetrahydrodipicolinate succinylase, EC 2.3.1.117
   H2O + Succinyl-CoA + 2,3,4,5-Tetrahydrodipicolinate -> Coenzyme A + N-Succinyl-2-L-amino-6-oxoheptanedioate  (cytosol)
   Genes: NP_880476.1

7. Succinyldiaminopimelate transaminase, EC 2.6.1.17
   2-Oxoglutarate + N-Succinyl-LL-2,6-diaminoheptanedioate <-> L-Glutamate + N-Succinyl-2-L-amino-6-oxoheptanedioate  (cytosol)
   Genes: NP_879309.1 or NP_879407.1

8. Homoserine kinase, EC 2.7.1.39
   ATP + L-Homoserine -> ADP + H+ + O-Phospho-L-homoserine  (cytosol)
   Genes: NP_879866.1

9. Threonine synthase, EC 4.2.3.1
   H2O + O-Phospho-L-homoserine -> Phosphate + L-Threonine  (cytosol)
   Genes: NP_881383.1

10. Succinyl-diaminopimelate desuccinylase, EC 3.5.1.18
   H2O + N-Succinyl-LL-2,6-diaminoheptanedioate -> LL-2,6-Diaminoheptanedioate + Succinate  (cytosol)
   Genes: NP_880475.1

11. Diaminopimelate epimerase, EC 5.1.1.7
   LL-2,6-Diaminoheptanedioate <-> Meso-2,6-Diaminoheptanedioate  (cytosol)
   Genes: NP_881645.1

12. Diaminopimelate decarboxylase, EC 4.1.1.20
   Meso-2,6-Diaminoheptanedioate + H+ -> CO2 + L-Lysine  (cytosol)
   Genes: NP_882161.1

13. Lysine decarboxylase, EC 4.1.1.18
   H+ + L-Lysine -> 1,5-Diaminopentane + CO2  (cytosol)
   Genes: NP_879079.1

Genes: NP_880221.1, NP_880599.1, NP_880379.1, NP_882161.1, NP_881645.1, NP_881136.1, NP_880304.1, NP_881268.1, NP_882193.1, NP_879866.1, NP_879079.1, NP_880475.1, NP_879309.1, NP_879407.1, NP_880476.1, NP_881383.1

Subsystem: Threonine and Lysine Metabolism